16bestgem Undaria pinnatifida: i antigen and I antigen biosynthesis
Organism: Undaria pinnatifida
3 reactions and 3 genes.

reaction | equation | compartment | EC | gene rule | PMID
2.4.1.38-RXN: GalT | UDP-α-D-galactose + an N-acetyl-β-D-glucosaminyl-R → a type 2 histo-blood group antigen precursor disaccharide + H+ + UDP | cytosol | - | (UNPIN0417CG0020 and UNPIN0269CG0140) or (UNPIN0867CG0060) | -
RXN-15276 | UDP-α-D-galactose + an N-acetyl-β-D-glucosaminyl-(1,3)-β-D-galactosyl-(1,4)-N-acetyl-β-D-glucosaminyl-R → an i antigen + H+ + UDP | cytosol | - | (UNPIN0417CG0020 and UNPIN0269CG0140) or (UNPIN0867CG0060) | -
RXN-15278 | UDP-α-D-galactose + a β-D-Gal-(1→4)-β-D-GlcNAc-(1→3)-[β-D-GlcNAc-(1→6)]-β-D-Gal-(1→4)-β-D-GlcNAc-R → an I antigen + H+ + UDP | cytosol | - | (UNPIN0417CG0020 and UNPIN0269CG0140) or (UNPIN0867CG0060) | -